Ascorbate and aldarate metabolism in Firmicutes bacterium CAG:176 (metagenomic species pangenome msp_0306)
Subsystem of Gut microbiome atlas model msp_0306, a genome-scale metabolic model of Firmicutes bacterium CAG:176 (metagenomic species pangenome msp_0306). It holds 4 reactions.
The model file names no subsystems; reactions are grouped by the subsystem or pathway that their identifiers have in BiGG, VMH, KEGG or MetaCyc, so a group may be only a fragment of its pathway.

1. 5-Dehydro-4-deoxy-D-glucarate tartronate-semialdehyde-lyase, EC 4.1.2.20
   5-Dehydro-4-deoxy-D-glucarate <=> Pyruvate + Tartronate semialdehyde  (cytosol)

2. rxn02346, EC 4.1.2.20
   Pyruvate + Tartronate semialdehyde <=> 2-Dehydro-3-deoxy-D-glucarate  (cytosol)

3. rxn07489, EC 3.1.3.-
   H2O + L-Galactose 1-phosphate => Phosphate + H+ + L-Galactose  (cytosol)

4. L-ascorbate 6-phosphate lactonase, EC 3.1.1.-
   H2O + L-Ascorbate 6-phosphate => 3-keto-L-gulonate-6-phosphate  (cytosol)